Organism: Lolium perenne
Source: MapMan bin assignment (PLAZA 5.0)

Genes assigned to this bin (2):
- V3.Lp_chr1_0G1626
- V3.Lp_chr1_0G1628

MapMan bin: Photosynthesis > photophosphorylation > photosystem II > assembly > assembly factor (TerC)
Identifier: 1.1.1.3.17
Parent bin: Photosynthesis > photophosphorylation > photosystem II > assembly
